One subsystem of AGORA2 Bifidobacterium longum BXY01, a genome-scale metabolic model of Bifidobacterium longum BXY01, version 2.01: 13 reactions and 11 genes.

1. N-Acetylglucosamine-6-Phosphate Deacetylase, EC 3.5.1.25
   N-acetyl-D-glucosamine 6-phosphate(2-) + H2O -> Acetate + D-Glucosamine 6-phosphate  (cytosol)
   Genes: Bifidobacterium_longum_BXY01__.RAST.CDS.1343

2. Glucosamine-6-Phosphate Deaminase, EC 3.5.99.6
   D-Glucosamine 6-phosphate + H2O -> D-Fructose 6-phosphate + Ammonium  (cytosol)
   Genes: Bifidobacterium_longum_BXY01__.RAST.CDS.1344

3. Glutamine-Fructose-6-Phosphate Transaminase, EC 2.6.1.16
   D-Fructose 6-phosphate + L-glutamine -> D-Glucosamine 6-phosphate + L-glutamate  (cytosol)
   Genes: Bifidobacterium_longum_BXY01__.RAST.CDS.553

4. Hexosaminidase, EC 3.2.1.52
   N,N-diacetylchitobiose + H2O <-> 2 N-acetyl-D-glucosamine  (cytosol)
   Genes: Bifidobacterium_longum_BXY01__.RAST.CDS.723

5. N-Acetylglucosamine 2-Epimerase, EC 5.1.3.8
   N-acetyl-D-glucosamine <-> N-acetyl-D-mannosamine  (cytosol)
   Genes: Bifidobacterium_longum_BXY01__.RAST.CDS.1350

6. hexokinase (D-galactosamine:ATP)
   ATP + D-Galactosamine -> ADP + D-galactosamine-6-phosphate  (cytosol)

7. Galactosamine-6-phosphate deaminase
   D-galactosamine-6-phosphate + H2O -> Ammonium + D-Tagatose 6-phosphate  (cytosol)

8. UDP-N-Acetylglucosamine Diphosphorylase, EC 2.7.7.23
   N-Acetyl-D-glucosamine 1-phosphate + H+ + UTP -> Diphosphate + UDP-N-acetyl-alpha-D-glucosamine(2-)  (cytosol)
   Genes: Bifidobacterium_longum_BXY01__.RAST.CDS.807 and Bifidobacterium_longum_BXY01__.RAST.CDS.807

9. UDP-N-acetylglucosamine 2-epimerase, EC 5.1.3.14
   UDP-N-acetyl-alpha-D-glucosamine(2-) <-> UDP-N-acetyl-D-mannosamine  (cytosol)

10. beta-1,4-N-acetylmannosaminyltransferase, EC 2.4.1.187
   UDP-N-acetyl-D-mannosamine + Undecaprenyl diphospho N-acetyl-glucosamine <-> N-Acetyl-beta-D-mannosaminyl-1,4-N-acetyl-D- glucosaminyldiphosphoundecaprenol + H+ + UDP  (cytosol)

11. UDP-N-Acetylglucosamine 4-Epimerase, EC 5.1.3.7
   UDP-N-acetyl-alpha-D-glucosamine(2-) <-> UDP-N-acetyl-D-galactosamine(2-)  (cytosol)
   Genes: Bifidobacterium_longum_BXY01__.RAST.CDS.1768 or Bifidobacterium_longum_BXY01__.RAST.CDS.1728 or Bifidobacterium_longum_BXY01__.RAST.CDS.1619

12. UDP-N-acetylglucosamine 1-carboxyvinyltransferase (EC 2.5.1.7)
   Phosphoenolpyruvate + UDP-N-acetyl-alpha-D-glucosamine(2-) <-> phosphate + UDP-N-acetyl-3-O-(1-carboxyvinyl)-D-glucosamine  (cytosol)
   Genes: Bifidobacterium_longum_BXY01__.RAST.CDS.1934

13. UDPgalactopyranose mutase, EC 5.4.99.9
   UDP-D-galactose(2-) -> UDP-D-galacto-1,4-furanose  (cytosol)
   Genes: Bifidobacterium_longum_BXY01__.RAST.CDS.1961

Genes: Bifidobacterium_longum_BXY01__.RAST.CDS.1350, Bifidobacterium_longum_BXY01__.RAST.CDS.1343, Bifidobacterium_longum_BXY01__.RAST.CDS.723, Bifidobacterium_longum_BXY01__.RAST.CDS.1344, Bifidobacterium_longum_BXY01__.RAST.CDS.553, Bifidobacterium_longum_BXY01__.RAST.CDS.1768, Bifidobacterium_longum_BXY01__.RAST.CDS.1728, Bifidobacterium_longum_BXY01__.RAST.CDS.1619, Bifidobacterium_longum_BXY01__.RAST.CDS.1934, Bifidobacterium_longum_BXY01__.RAST.CDS.807, Bifidobacterium_longum_BXY01__.RAST.CDS.1961

Subsystem: Aminosugar metabolism